Malonyl-CoA biosynthesis in Candidatus Paraburkholderia kirkii UZHbot1

Class: Lipid metabolism. Proteins placed by automatic annotation (unreviewed entries).

Sub-pathway: malonyl-CoA from acetyl-CoA
Step 1 of 1: biotin carboxylase (EC 6.3.4.14). Genes: BKIR_c8_3471 (G4MI44)
  N(6)-biotinyl-L-lysyl-[protein] + hydrogencarbonate + ATP = N(6)-carboxybiotinyl-L-lysyl-[protein] + ADP + phosphate + H(+) [RHEA:13501]
Step 1 of 1: acetyl-CoA carboxytransferase (EC 2.1.3.15). Genes: accD (BKIR_c18_6042, G4M895), accA (BKIR_c6_3116, G4MFR6)
  N(6)-carboxybiotinyl-L-lysyl-[protein] + acetyl-CoA = N(6)-biotinyl-L-lysyl-[protein] + malonyl-CoA [RHEA:54728]
